MapMan bin: Chromatin organisation > histone chaperone activities > CAF1 histone chaperone complex > component CAF1a/FAS1
Species: Digitaria exilis
Database: MapMan bin assignment (PLAZA 5.0)
Identifier: 12.2.1.1
Parent bin: Chromatin organisation > histone chaperone activities > CAF1 histone chaperone complex

Genes assigned to this bin (4):
Dexi2A01G0009570 Dexi2B01G0008830 Dexi5A01G0035320 Dexi5B01G0035320
